Organism: Cytobacillus oceanisediminis. Proteins placed by automatic annotation (unreviewed entries).

Sub-pathway: N(2)-acetyl-L-ornithine from L-glutamate
Step 1 of 4: amino-acid N-acetyltransferase (EC 2.3.1.1); glutamate N-acetyltransferase (EC 2.3.1.35). Genes: argJ (IQ19_04926, A0A562J8H2)
  L-glutamate + acetyl-CoA = N-acetyl-L-glutamate + CoA + H(+) [RHEA:24292]
  N(2)-acetyl-L-ornithine + L-glutamate = N-acetyl-L-glutamate + L-ornithine [RHEA:15349]
Step 2 of 4: acetylglutamate kinase (EC 2.7.2.8). Genes: argB (IQ19_04927, A0A562J8G6)
  N-acetyl-L-glutamate + ATP = N-acetyl-L-glutamyl 5-phosphate + ADP [RHEA:14629]
Step 3 of 4: N-acetyl-gamma-glutamyl-phosphate reductase (EC 1.2.1.38). Genes: argC (IQ19_04925, A0A562J8Q6)
  N-acetyl-L-glutamate 5-semialdehyde + phosphate + NADP(+) = N-acetyl-L-glutamyl 5-phosphate + NADPH + H(+) [RHEA:21588]
Step 4 of 4: acetylornithine transaminase (EC 2.6.1.11). Genes: argD (IQ19_04928, A0A562J8T1)
  N(2)-acetyl-L-ornithine + 2-oxoglutarate = N-acetyl-L-glutamate 5-semialdehyde + L-glutamate [RHEA:18049]

Sub-pathway: carbamoyl phosphate from bicarbonate
Step 1 of 1: carbamoyl-phosphate synthase (glutamine-hydrolyzing) (EC 6.3.5.5). Genes: carA (IQ19_04929, A0A562J970), carA (IQ19_02233, A0A562JWD1)
  hydrogencarbonate + L-glutamine + 2 ATP + H2O = carbamoyl phosphate + L-glutamate + 2 ADP + phosphate + 2 H(+) [RHEA:18633]
  L-glutamine + H2O = L-glutamate + NH4(+) [RHEA:15889]
Step 1 of 1: carbamoyl-phosphate synthase (glutamine-hydrolyzing) (EC 6.3.5.5); carbamoyl-phosphate synthase (ammonia) (EC 6.3.4.16). Genes: carB (IQ19_04930, A0A562J986), carB (IQ19_02234, A0A562JWG0)
  hydrogencarbonate + L-glutamine + 2 ATP + H2O = carbamoyl phosphate + L-glutamate + 2 ADP + phosphate + 2 H(+) [RHEA:18633]
  hydrogencarbonate + NH4(+) + 2 ATP = carbamoyl phosphate + 2 ADP + phosphate + 2 H(+) [RHEA:18029]

Sub-pathway: L-arginine from L-ornithine and carbamoyl phosphate
Step 2 of 3: argininosuccinate synthase (EC 6.3.4.5). Genes: argG (IQ19_03533, A0A562JN06)
  L-citrulline + L-aspartate + ATP = 2-(N(omega)-L-arginino)succinate + AMP + diphosphate + H(+) [RHEA:10932]
Step 3 of 3: argininosuccinate lyase (EC 4.3.2.1). Genes: argH (IQ19_00941, A0A2V3A7H6), argH (IQ19_03532, A0A562JMJ1)
  2-(N(omega)-L-arginino)succinate = fumarate + L-arginine [RHEA:24020]

Not placed at a step:
Other members. Genes: argR (BBV17_15695, A0A1S1YKE1), argR (IQ19_01380, A0A562K0L2)

Pathway: L-arginine biosynthesis (amino-acid biosynthesis) in Cytobacillus oceanisediminis.
